GMP biosynthesis in Cellulomonas gelida

Class: Purine metabolism. Proteins placed by automatic annotation (unreviewed entries).

Sub-pathway: GMP from XMP (L-Gln route)
Step 1 of 1: GMP synthase (glutamine-hydrolyzing) (EC 6.3.5.2). Genes: guaA_1 (CGE01nite_09340, A0A4Y3KIE8)
  XMP + L-glutamine + ATP + H2O = GMP + L-glutamate + AMP + diphosphate + 2 H(+) [RHEA:11680]
